Ether lipid biosynthesis in Nippostrongylus brasiliensis

Class: Glycerolipid metabolism. Proteins placed by automatic annotation (unreviewed entries).

Member: alkylglycerone-phosphate synthase (EC 2.5.1.26). Genes: NBR_LOCUS13309 (A0A158R191)
  a long chain fatty alcohol + a 1-acylglycerone 3-phosphate = a 1-O-alkylglycerone 3-phosphate + a long-chain fatty acid + H(+) [RHEA:36171]
